L-phenylalanine degradation in Fusarium albosuccineum

Class: Amino-acid degradation. Proteins placed by automatic annotation (unreviewed entries).

Sub-pathway: acetoacetate and fumarate from L-phenylalanine
Step 6 of 6: fumarylacetoacetase (EC 3.7.1.2). Genes: FALBO_13809 (A0A8H4KZY2), FALBO_6808 (A0A8H4LAZ1), FALBO_7819 (A0A8H4LBY1), FALBO_6133 (A0A8H4LFE8)
  4-fumarylacetoacetate + H2O = acetoacetate + fumarate + H(+) [RHEA:10244]

Not placed at a step:
Other members. Genes: FALBO_15820 (A0A8H4KQF3), FALBO_7818 (A0A8H4L9F8), FALBO_13089 (A0A8H4P5Q4), FALBO_2494 (A0A8H4PCK2), FALBO_3984 (A0A8H4PFH6), FALBO_2699 (A0A8H4PGM5), FALBO_9559 (A0A8H4PIY8)
